L-isoleucine biosynthesis in Siansivirga zeaxanthinifaciens CC-SAMT-1

Class: Amino-acid biosynthesis. Proteins placed by automatic annotation (unreviewed entries).

Sub-pathway: 2-oxobutanoate from L-threonine
Step 1 of 1: threonine ammonia-lyase (EC 4.3.1.19). Genes: ilvA (AW14_05980, A0A0C5W800)
  L-threonine = 2-oxobutanoate + NH4(+) [RHEA:22108]

Sub-pathway: L-isoleucine from 2-oxobutanoate
Step 1 of 4: acetolactate synthase (EC 2.2.1.6). Genes: AW14_05970 (A0A0C5VW04), AW14_05965 (A0A0C5WKI0)
  2 pyruvate + H(+) = (2S)-2-acetolactate + CO2 [RHEA:25249]
Step 2 of 4: ketol-acid reductoisomerase (NADP(+)) (EC 1.1.1.86); ketol-acid reductoisomerase [NAD(P)(+)] (EC 1.1.1.383). Genes: ilvC (AW14_05975, A0A0C5WAF0)
  (2R)-2,3-dihydroxy-3-methylbutanoate + NADP(+) = (2S)-2-acetolactate + NADPH + H(+) [RHEA:22068]
  (2R,3R)-2,3-dihydroxy-3-methylpentanoate + NADP(+) = (S)-2-ethyl-2-hydroxy-3-oxobutanoate + NADPH + H(+) [RHEA:13493]
Step 3 of 4: dihydroxy-acid dehydratase (EC 4.2.1.9). Genes: ilvD (AW14_05960, A0A0C5WDF1)
  (2R)-2,3-dihydroxy-3-methylbutanoate = 3-methyl-2-oxobutanoate + H2O [RHEA:24809]
  (2R,3R)-2,3-dihydroxy-3-methylpentanoate = (S)-3-methyl-2-oxopentanoate + H2O [RHEA:27694]
Step 4 of 4: branched-chain-amino-acid transaminase (EC 2.6.1.42). Genes: AW14_14400 (A0A0C5WP05)
  L-valine + 2-oxoglutarate = 3-methyl-2-oxobutanoate + L-glutamate [RHEA:24813]
  L-isoleucine + 2-oxoglutarate = (S)-3-methyl-2-oxopentanoate + L-glutamate [RHEA:24801]
  L-leucine + 2-oxoglutarate = 4-methyl-2-oxopentanoate + L-glutamate [RHEA:18321]
